Mureine biosynthesis in Terasakiella SH-1

Genome GCF_004564135.1 (Alphaproteobacteria); 10 of 11 orthologous groups present.

- MurA, UDP-N-acetylglucosamine enolpyruvyl transferase (COG0766; EC 2.5.1.7): E4K71_RS11020 (WP_135079517.1, 431 aa)
- MurB, UDP-N-acetylmuramate dehydrogenase (COG0812; 1.3.1.98): E4K71_RS12975 (WP_135080221.1, 310 aa)
- MurC, UDP-N-acetylmuramate-alanine ligase (COG0773; EC 6.3.2.8): E4K71_RS12970 (WP_135080219.1, 469 aa)
- MurD, UDP-N-acetylmuramoylalanine-D-glutamate ligase (COG0771; EC 6.3.2.9): E4K71_RS12955 (WP_135080213.1, 452 aa)
- MurE, UDP-N-acetylmuramyl tripeptide synthase (COG0769; EC 6.3.2.13): E4K71_RS12940 (WP_135080208.1, 473 aa)
- MurF, UDP-N-acetylmuramyl pentapeptide synthase (COG0770; EC 6.3.2.10): E4K71_RS12945 (WP_135080210.1, 463 aa)
- Rfe, UDP-N-acetylmuramyl pentapeptide phosphotransferase/UDP-N-acetylglucosamine-1-phosphate transferase (COG0472; EC 2.7.8.13): E4K71_RS12950 (WP_135080212.1, 361 aa), E4K71_RS16515 (WP_135081449.1, 332 aa)
- MurG, UDP-N-acetylglucosamine:LPS N-acetylglucosamine transferase (COG0707; EC 2.4.1.227): E4K71_RS12965 (WP_135080217.1, 367 aa)
- DdlA, D-alanine-D-alanine ligase (COG1181; EC 6.3.2.4): E4K71_RS12980 (WP_135080223.1, 303 aa), E4K71_RS14875 (WP_135080958.1, 332 aa)
- Alr, Alanine racemase (COG0787; EC 5.1.1.1): E4K71_RS10040 (WP_135079159.1, 347 aa)
Not found in this genome: MurI (COG0796)
